Glycerophospholipid metabolism in Tropicibacter naphthalenivorans

Class: Membrane lipid metabolism. Proteins placed by automatic annotation (unreviewed entries).

Member: glycerol-3-phosphate dehydrogenase [NAD(P)(+)] (EC 1.1.1.94); glycerol-3-phosphate dehydrogenase (NAD(+)) (EC 1.1.1.8). Genes: gpsA (TRN7648_02506, A0A0P1GUV5)
  sn-glycerol 3-phosphate + NAD(+) = dihydroxyacetone phosphate + NADH + H(+) [RHEA:11092]
  sn-glycerol 3-phosphate + NADP(+) = dihydroxyacetone phosphate + NADPH + H(+) [RHEA:11096]
